LPS core biosynthesis in Gemmobacter caeni

Class: Bacterial outer membrane biogenesis. Proteins placed by automatic annotation (unreviewed entries).

Member: lipid IVA 3-deoxy-D-manno-octulosonic acid transferase (EC 2.4.99.12). Genes: C8N34_114109 (A0A2T6ATD6), C8N34_10880 (A0A2T6AYT4)
  lipid IVA (E. coli) + CMP-3-deoxy-beta-D-manno-octulosonate = alpha-Kdo-(2->6)-lipid IVA (E. coli) + CMP + H(+) [RHEA:28066]
